Organism: Cardamine hirsuta
Source: MapMan bin assignment (PLAZA 5.0)

Genes assigned to this bin (1):
- CARHR122470

MapMan bin: Protein biosynthesis > mRNA quality control > Exon Junction complex (EJC) > peripheral components > component SRm160
Identifier: 17.3.1.2.2
Parent bin: Protein biosynthesis > mRNA quality control > Exon Junction complex (EJC) > peripheral components
